Aradu.K41I0 targets
Arachis duranensis, PlantRegMap

Method: promoter motif matches that lie in conserved elements or pass the FunTFBS conservation filter

Targets with a functional binding site (FunTFBS) (975):
Aradu.00SPE, Aradu.00XL9, Aradu.00Z8E, Aradu.01PFD, Aradu.01YLW, Aradu.035M0, Aradu.03WW6, Aradu.04QLM, Aradu.0508T, Aradu.053WE, Aradu.07A12, Aradu.07VYH, Aradu.08DL3, Aradu.09997, Aradu.09NV4, Aradu.0BG1P, Aradu.0CQ2X, Aradu.0E2FW, Aradu.0E5MF, Aradu.0FF9Q, Aradu.0GK1P, Aradu.0GZ0B, Aradu.0H7N0, Aradu.0H874, Aradu.0I018,
Aradu.0JL20, Aradu.0KB9L, Aradu.0LF9F, Aradu.0MF46, Aradu.0Q04D, Aradu.0Q5NS, Aradu.0Q9GS, Aradu.0QJ0H, Aradu.0QZ0H, Aradu.0WJ0J, Aradu.0Y99B, Aradu.0YT2V, Aradu.0Z7R2, Aradu.10ESY, Aradu.10WQW, Aradu.111NR, Aradu.11DHQ, Aradu.12M4Z, Aradu.12UHM, Aradu.1347E, Aradu.142WQ, Aradu.144BI, Aradu.14NHI, Aradu.15REA, Aradu.15RGK,
Aradu.175L3, Aradu.17DP3, Aradu.18K0I, Aradu.1AI9C, Aradu.1AJ1T, Aradu.1F1FD, Aradu.1G4QF, Aradu.1H5NS, Aradu.1L6HR, Aradu.1N34Q, Aradu.1RN6D, Aradu.1SJ61, Aradu.1T6RD, Aradu.1TH42, Aradu.1WN61, Aradu.1X1DY, Aradu.2055D, Aradu.20AVJ, Aradu.20BZ5, Aradu.21GF9, Aradu.21RZT, Aradu.21YTC, Aradu.22C6J, Aradu.22DGA, Aradu.22ZEB,
Aradu.23YFK, Aradu.24BNI, Aradu.25YD7, Aradu.263CM, Aradu.26N4W, Aradu.28EZY, Aradu.29AS3, Aradu.2DT95, Aradu.2E38F, Aradu.2G9F1, Aradu.2H96K, Aradu.2J3VX, Aradu.2J678, Aradu.2J9A4, Aradu.2K11I, Aradu.2L1YZ, Aradu.2LE9C, Aradu.2M0AG, Aradu.2M8T2, Aradu.2NG9A, Aradu.2RN1W, Aradu.2TP67, Aradu.2U2Q6, Aradu.2W57A, Aradu.2ZA2R,
Aradu.30BBS, Aradu.30DEE, Aradu.30KL6, Aradu.30LB3, Aradu.30Y6C, Aradu.31356, Aradu.31HAC, Aradu.31JVP, Aradu.32ETH, Aradu.33LXX, Aradu.34VYW, Aradu.35NH5, Aradu.35Z4P, Aradu.373WD, Aradu.38XKM, Aradu.393MX, Aradu.39C4U, Aradu.39IAR, Aradu.39ZGZ, Aradu.3BA5T, Aradu.3CD7I, Aradu.3D87V, Aradu.3FX5Z, Aradu.3G0W0, Aradu.3GC8H,
Aradu.3GW6C, Aradu.3I1PV, Aradu.3L6RF, Aradu.3ML8H, Aradu.3N314, Aradu.3Q8BC, Aradu.3SF6Q, Aradu.3Y156, Aradu.3Y8LK, Aradu.3Y8Y2, Aradu.41W58, Aradu.428LC, Aradu.431XY, Aradu.45YRJ, Aradu.460QH, Aradu.4704D, Aradu.4959A, Aradu.49RAX, Aradu.4EB0K, Aradu.4EN4C, Aradu.4F4WM, Aradu.4FW3L, Aradu.4HV8T, Aradu.4K9XW, Aradu.4NN7Y,
Aradu.4PH73, Aradu.4RA6L, Aradu.4T64T, Aradu.4TR4G, Aradu.4XQ5D, Aradu.4Y901, Aradu.50PN9, Aradu.51F84, Aradu.51XAU, Aradu.53TU3, Aradu.55SXN, Aradu.5625E, Aradu.5AV6I, Aradu.5B4TN, Aradu.5B569, Aradu.5FE4Y, Aradu.5FI5Z, Aradu.5G7S4, Aradu.5L41W, Aradu.5N0BY, Aradu.5NW8W, Aradu.5Q2BB, Aradu.5RN8L, Aradu.5U1LN, Aradu.5W2E7,
Aradu.5W5MS, Aradu.5Y217, Aradu.6082J, Aradu.60IB6, Aradu.61J19, Aradu.62JD9, Aradu.64B2V, Aradu.64IL2, Aradu.64K9U, Aradu.657DW, Aradu.66111, Aradu.66QAM, Aradu.67UPX, Aradu.692V1, Aradu.6B7RY, Aradu.6B954, Aradu.6C8N6, Aradu.6CQ40, Aradu.6DL9M, Aradu.6DU39, Aradu.6E59T, Aradu.6EK74, Aradu.6FW8M, Aradu.6G9SX, Aradu.6GD1V,
Aradu.6GZ9E, Aradu.6H2SR, Aradu.6I8N8, Aradu.6JB4Q, Aradu.6K97H, Aradu.6N08G, Aradu.6N9K2, Aradu.6P1K0, Aradu.6R6RB, Aradu.6T1KT, Aradu.6TJ7C, Aradu.6V2BQ, Aradu.6V2WY, Aradu.6V6N8, Aradu.6WI58, Aradu.70JJH, Aradu.71DP5, Aradu.71SKG, Aradu.725QX, Aradu.74GJX, Aradu.77XML, Aradu.77XYB, Aradu.79DLY, Aradu.7CU75, Aradu.7HD47,
Aradu.7K5LY, Aradu.7KL1P, Aradu.7KS6X, Aradu.7M0PQ, Aradu.7M3LI, Aradu.7NN03, Aradu.7Q185, Aradu.7Q9WK, Aradu.7QY41, Aradu.7S0UL, Aradu.7T62P, Aradu.7V00N, Aradu.7V9MQ, Aradu.7W2Z9, Aradu.7X3H5, Aradu.7Y21L, Aradu.80ZJN, Aradu.810UH, Aradu.8177G, Aradu.82WQQ, Aradu.82Z5F, Aradu.83J5T, Aradu.84KC0, Aradu.84WMC, Aradu.859SE,
Aradu.85GH9, Aradu.85Q1M, Aradu.86IX3, Aradu.86TI4, Aradu.86ZA7, Aradu.87BWV, Aradu.88JR3, Aradu.89MCQ, Aradu.89NJH, Aradu.89YUA, Aradu.8BK6A, Aradu.8E2VK, Aradu.8ET3H, Aradu.8JT9Q, Aradu.8LN7M, Aradu.8MU6L, Aradu.8MY8E, Aradu.8R77K, Aradu.8R8AW, Aradu.8S7Z9, Aradu.8T4QK, Aradu.8V1CQ, Aradu.8W052, Aradu.8X203, Aradu.8X6ET,
Aradu.8Z92W, Aradu.910RR, Aradu.92DR8, Aradu.93BUT, Aradu.93YSZ, Aradu.946BX, Aradu.94Q3R, Aradu.955D0, Aradu.95F2Q, Aradu.95XU8, Aradu.97WXZ, Aradu.980YE, Aradu.99532, Aradu.99FEF, Aradu.9A7L4, Aradu.9AB41, Aradu.9AR70, Aradu.9AW6M, Aradu.9CT06, Aradu.9CU19, Aradu.9CV8I, Aradu.9D18Y, Aradu.9G1PF, Aradu.9G3BP, Aradu.9J6QD,
Aradu.9KN5U, Aradu.9NP68, Aradu.9P822, Aradu.9QG2X, Aradu.9T6Y6, Aradu.9U4B9, Aradu.9V6NM, Aradu.9X7AL, Aradu.A0BCT, Aradu.A0QSC, Aradu.A30RT, Aradu.A3EVG, Aradu.A3K6K, Aradu.A4ZHV, Aradu.A5SUY, Aradu.A6TG7, Aradu.A7Z3W, Aradu.AA5PY, Aradu.ACQ5N, Aradu.AF8HB, Aradu.AQ69N, Aradu.AU5EF, Aradu.AV1HQ, Aradu.AZ4P7, Aradu.B05MX,
Aradu.B0XBM, Aradu.B12MT, Aradu.B3L18, Aradu.B3PY4, Aradu.B46IG, Aradu.B48EE, Aradu.B5M2R, Aradu.B5TUV, Aradu.B73ZN, Aradu.B7NSG, Aradu.B85DM, Aradu.B9V9S, Aradu.BCZ93, Aradu.BE964, Aradu.BG4DW, Aradu.BGD6L, Aradu.BJ3DD, Aradu.BL8NF, Aradu.BNL5H, Aradu.BP4YL, Aradu.BPW03, Aradu.BQ75L, Aradu.BR22Q, Aradu.BSP9G, Aradu.BXG29,
Aradu.BZ5EZ, Aradu.BZU3P, Aradu.C01Z5, Aradu.C0HL8, Aradu.C0J5W, Aradu.C1EEJ, Aradu.C37MP, Aradu.C5V4B, Aradu.C8ZQI, Aradu.CC6QF, Aradu.CDA12, Aradu.CDJ2J, Aradu.CDV84, Aradu.CHQ4G, Aradu.CI289, Aradu.CIG2T, Aradu.CKM7B, Aradu.CKV49, Aradu.CLV4G, Aradu.CM87L, Aradu.CMZ2S, Aradu.CNT80, Aradu.CQJ0Q, Aradu.CSL6S, Aradu.CU20J,
Aradu.CV1PA, Aradu.CV8C4, Aradu.CW19Q, Aradu.CX99Z, Aradu.D04NJ, Aradu.D19ER, Aradu.D2YG8, Aradu.D3RA8, Aradu.D3RAM, Aradu.D464G, Aradu.D6ELN, Aradu.D73RY, Aradu.D9CZU, Aradu.DA3TQ, Aradu.DA6YX, Aradu.DB14S, Aradu.DDR3R, Aradu.DGG35, Aradu.DIB1B, Aradu.DM94F, Aradu.DN45L, Aradu.DNJ06, Aradu.DPC89, Aradu.DUB0K, Aradu.DWZ8T,
Aradu.DYF0M, Aradu.E1IHW, Aradu.E1YA2, Aradu.E2YZD, Aradu.E37Q4, Aradu.E3FUV, Aradu.E3GM7, Aradu.E3XNU, Aradu.E48FH, Aradu.E4SD0, Aradu.E6676, Aradu.E7YKF, Aradu.E8471, Aradu.E8TZV, Aradu.E90C6, Aradu.E99UV, Aradu.E9CGG, Aradu.EAT9T, Aradu.EB27U, Aradu.EC99Y, Aradu.EDD1N, Aradu.EEX52, Aradu.EF805, Aradu.EG7VW, Aradu.EIE9G,
Aradu.EM3SB, Aradu.EQ0IM, Aradu.EQ3RA, Aradu.EQW26, Aradu.ER2FJ, Aradu.ER3NJ, Aradu.ES65V, Aradu.ET8QZ, Aradu.EU6TW, Aradu.EVB0H, Aradu.EY96Y, Aradu.EZ7WI, Aradu.F0EVB, Aradu.F283S, Aradu.F2QXB, Aradu.F3FT3, Aradu.F42CB, Aradu.F5ANV, Aradu.F60UU, Aradu.F623P, Aradu.F76CT, Aradu.FAW25, Aradu.FBW4Q, Aradu.FC4MN, Aradu.FE74J,
Aradu.FE7ND, Aradu.FF3RE, Aradu.FF4D5, Aradu.FG7MN, Aradu.FG89G, Aradu.FNB9W, Aradu.FR1FK, Aradu.FR2HR, Aradu.FS8FK, Aradu.FS9AD, Aradu.FSH3B, Aradu.FSK1B, Aradu.FT4US, Aradu.FU7NG, Aradu.FWK6L, Aradu.FXD9N, Aradu.FZ70I, Aradu.G0EI6, Aradu.G1834, Aradu.G21TT, Aradu.G26A9, Aradu.G2R4U, Aradu.G38ML, Aradu.G3ADH, Aradu.G4T9X,
Aradu.G5902, Aradu.G5KEN, Aradu.G5LST, Aradu.G5X2F, Aradu.G7065, Aradu.G873K, Aradu.G8PRV, Aradu.GAK12, Aradu.GD3QU, Aradu.GDY4Y, Aradu.GF1M7, Aradu.GHZ7R, Aradu.GI3RP, Aradu.GI917, Aradu.GKD84, Aradu.GL7L0, Aradu.GM89I, Aradu.GNP9R, Aradu.GYN1N, Aradu.GZ2X7, Aradu.H04NN, Aradu.H0Q64, Aradu.H122Q, Aradu.H26ZU, Aradu.H33JG,
Aradu.H4RYC, Aradu.H58PW, Aradu.H6E7J, Aradu.H6JMG, Aradu.H6K8J, Aradu.H853J, Aradu.H8AL3, Aradu.H8MKT, Aradu.H976G, Aradu.H9GLR, Aradu.H9U8I, Aradu.H9ZML, Aradu.H9ZSN, Aradu.HAW8C, Aradu.HCL6X, Aradu.HD6HL, Aradu.HDF7L, Aradu.HDY8S, Aradu.HF0IF, Aradu.HF9XD, Aradu.HHI57, Aradu.HJQ4Y, Aradu.HK5Y3, Aradu.HK7NE, Aradu.HKB6S,
Aradu.HMI59, Aradu.HQ3P2, Aradu.HQ4AU, Aradu.HT20E, Aradu.HTQ6U, Aradu.HUX3X, Aradu.HVU05, Aradu.HYP0Q, Aradu.I0M6Z, Aradu.I10GE, Aradu.I2Y93, Aradu.I330N, Aradu.I4C9Q, Aradu.I4EMU, Aradu.I4YJI, Aradu.I59PP, Aradu.I5ANM, Aradu.I6399, Aradu.I67GN, Aradu.I69M4, Aradu.I6QB3, Aradu.I712P, Aradu.I72JM, Aradu.I7JGL, Aradu.I7KNY,
Aradu.I7LX5, Aradu.IAE5L, Aradu.IB8J3, Aradu.IE9A6, Aradu.IEH48, Aradu.IF8ID, Aradu.IFT85, Aradu.IFX48, Aradu.IG2QJ, Aradu.IHM71, Aradu.IID48, Aradu.IJ0H9, Aradu.IK07D, Aradu.ILQ1D, Aradu.IQZ4T, Aradu.IR1JZ, Aradu.ISV8J, Aradu.ISW95, Aradu.IT2VY, Aradu.IU67T, Aradu.IU96Z, Aradu.IU999, Aradu.IV2GP, Aradu.IV83Q, Aradu.IZZ0U,
Aradu.J13DP, Aradu.J29NK, Aradu.J2FQC, Aradu.J2X62, Aradu.J32IT, Aradu.J35A1, Aradu.J3A8F, Aradu.J3G31, Aradu.J3PLI, Aradu.J3REE, Aradu.J5LJF, Aradu.J6I5C, Aradu.J822K, Aradu.J8ERK, Aradu.J8L6L, Aradu.J9PHE, Aradu.JB1F3, Aradu.JB3UH, Aradu.JE7RC, Aradu.JEX5P, Aradu.JF1N5, Aradu.JG252, Aradu.JG7GJ, Aradu.JGH8M, Aradu.JJW6C,
Aradu.JMZ0B, Aradu.JN6K5, Aradu.JP9DW, Aradu.JR8JR, Aradu.JTK38, Aradu.K0FM3, Aradu.K1394, Aradu.K285D, Aradu.K4EHS, Aradu.K5I1J, Aradu.K60K0, Aradu.K61BD, Aradu.K6X31, Aradu.K73MN, Aradu.K82D6, Aradu.K8QZY, Aradu.KAM7V, Aradu.KCC58, Aradu.KGM18, Aradu.KH0NV, Aradu.KHF1G, Aradu.KJ4ZH, Aradu.KL0CI, Aradu.KP8IM, Aradu.KT1RS,
Aradu.KUP4F, Aradu.KW4Y4, Aradu.KY5U8, Aradu.L1NQG, Aradu.L2QX4, Aradu.L2S9S, Aradu.L3GA1, Aradu.L3K73, Aradu.L6VRR, Aradu.L7CNH, Aradu.L86UJ, Aradu.L933I, Aradu.LA4G9, Aradu.LBU2P, Aradu.LD32N, Aradu.LDI0R, Aradu.LF4SZ, Aradu.LHY14, Aradu.LHZ1K, Aradu.LJ153, Aradu.LJH45, Aradu.LM9S9, Aradu.LQH2Y, Aradu.LS7JU, Aradu.LT5WZ,
Aradu.LUI60, Aradu.LW9UU, Aradu.LZJ8E, Aradu.M3JU2, Aradu.M530F, Aradu.M5317, Aradu.M5PI8, Aradu.M5Y6K, Aradu.M853L, Aradu.M9L15, Aradu.MA612, Aradu.MC16W, Aradu.MD6LF, Aradu.ME4LN, Aradu.MF82K, Aradu.MGY3I, Aradu.MK3V6, Aradu.ML6MA, Aradu.MMX98, Aradu.MQK7K, Aradu.MRR38, Aradu.MRW76, Aradu.MS8J2, Aradu.MV4ZQ, Aradu.MV71Z,
Aradu.MVH94, Aradu.MW6JM, Aradu.MXB5K, Aradu.N07VG, Aradu.N0WEE, Aradu.N1SWE, Aradu.N1U18, Aradu.N35DA, Aradu.N37A4, Aradu.N3CKM, Aradu.N48BB, Aradu.N4W53, Aradu.N5ELM, Aradu.N5GDJ, Aradu.N6KSU, Aradu.N7L1J, Aradu.N90WJ, Aradu.N9DXP, Aradu.N9XG3, Aradu.NB0W9, Aradu.NBA3F, Aradu.NBT3I, Aradu.NBW7T, Aradu.NC0MB, Aradu.NC5SJ,
Aradu.ND5YL, Aradu.NF7GA, Aradu.NFH0D, Aradu.NG5IQ, Aradu.NS576, Aradu.NS7I7, Aradu.NUY4D, Aradu.NX4M4, Aradu.NXH1R, Aradu.NY5HE, Aradu.P04CH, Aradu.P1I1G, Aradu.P23GL, Aradu.P2ENM, Aradu.P2I9N, Aradu.P3568, Aradu.P36AW, Aradu.P3K5R, Aradu.P3ULI, Aradu.P3USR, Aradu.P4F42, Aradu.P4T20, Aradu.P61WZ, Aradu.P6666, Aradu.P6J32,
Aradu.P74D5, Aradu.P89CD, Aradu.P8C3D, Aradu.P8KI1, Aradu.P8M1S, Aradu.PBY44, Aradu.PDE02, Aradu.PDF66, Aradu.PIT85, Aradu.PLH1E, Aradu.PM3B0, Aradu.PQ5FN, Aradu.PV79J, Aradu.Q0ACZ, Aradu.Q228D, Aradu.Q2VVJ, Aradu.Q3TNY, Aradu.Q4JCR, Aradu.Q5HYL, Aradu.Q5UTV, Aradu.Q62VR, Aradu.Q6XWI, Aradu.Q7H6J, Aradu.Q7IXG, Aradu.Q81QE,
Aradu.Q81TJ, Aradu.Q8BYL, Aradu.Q9REZ, Aradu.QG3BY, Aradu.QG8NA, Aradu.QH5V6, Aradu.QN5ZJ, Aradu.QPF90, Aradu.QQV12, Aradu.QR3BW, Aradu.QR3I5, Aradu.R082J, Aradu.R14G0, Aradu.R1DHB, Aradu.R3QHB, Aradu.R5E03, Aradu.R5ZHP, Aradu.R8WW5, Aradu.R9TCK, Aradu.RA03Y, Aradu.RAD5N, Aradu.RC2C1, Aradu.RD2G2, Aradu.RF9E3, Aradu.RJZ23,
Aradu.RKM5L, Aradu.RM2JI, Aradu.RP1NW, Aradu.RQH55, Aradu.RT4UG, Aradu.RV9S2, Aradu.RZ0Q2, Aradu.S0ASS, Aradu.S1HAS, Aradu.S342L, Aradu.S4I37, Aradu.S4P4Y, Aradu.S4Q0J, Aradu.S5W17, Aradu.S6Z23, Aradu.S8N9R, Aradu.S8U9Q, Aradu.S9XBY, Aradu.SBR62, Aradu.SH8Q1, Aradu.SHF2C, Aradu.SJ1JD, Aradu.SSI7D, Aradu.STU0X, Aradu.SUS70,
Aradu.T0FDC, Aradu.T0V0F, Aradu.T0VLB, Aradu.T1D19, Aradu.T1IKR, Aradu.T2EI5, Aradu.T2T0P, Aradu.T2ULP, Aradu.T2UPF, Aradu.T32FK, Aradu.T35NW, Aradu.T4CIQ, Aradu.T5WBB, Aradu.T6HF1, Aradu.T7BZN, Aradu.T7M3D, Aradu.T8QJB, Aradu.T8QK7, Aradu.T991P, Aradu.T9ESX, Aradu.TA25T, Aradu.TA4YU, Aradu.TF3BS, Aradu.TFK2R, Aradu.TGY3R,
Aradu.THD1F, Aradu.THX61, Aradu.TJU5D, Aradu.TL9IZ, Aradu.TM4AV, Aradu.TS5IT, Aradu.TW0A0, Aradu.U012P, Aradu.U1CB9, Aradu.U1RKX, Aradu.U1XFT, Aradu.U31WK, Aradu.U33B1, Aradu.U4MXP, Aradu.U5BKD, Aradu.U7ZTD, Aradu.U83W4, Aradu.UC39E, Aradu.UD9SB, Aradu.UE7BN, Aradu.UJ8BX, Aradu.UL8XP, Aradu.UN245, Aradu.UQN4K, Aradu.UR56S,
Aradu.UT07K, Aradu.UVM2A, Aradu.UWB88, Aradu.UX6YU, Aradu.V1Z49, Aradu.V27ML, Aradu.V2JDX, Aradu.V2LNW, Aradu.V3PH3, Aradu.V4L4B, Aradu.V7RU0, Aradu.VAW7S, Aradu.VB4H3, Aradu.VF4GA, Aradu.VMJ3H, Aradu.VND9R, Aradu.VPK4L, Aradu.VPZ2P, Aradu.VR345, Aradu.VTB36, Aradu.VVR1U, Aradu.VW3S7, Aradu.VW4VQ, Aradu.VXU17, Aradu.VZ1DU,
Aradu.W0PPM, Aradu.W1RA1, Aradu.W37S8, Aradu.W3YJN, Aradu.W46GZ, Aradu.W4C7I, Aradu.W4RTP, Aradu.W51SD, Aradu.W7X3F, Aradu.W9GMQ, Aradu.W9SQK, Aradu.WC4B0, Aradu.WEK6M, Aradu.WH75E, Aradu.WJA5G, Aradu.WLS5Y, Aradu.WNH12, Aradu.WRK9I, Aradu.WS1M9, Aradu.WWU9B, Aradu.WX32R, Aradu.WX5KN, Aradu.WXC8R, Aradu.X0L98, Aradu.X16AU,
Aradu.X1PX9, Aradu.X1Y61, Aradu.X2EX1, Aradu.X2F3E, Aradu.X2HYI, Aradu.X2S0H, Aradu.X3XEZ, Aradu.X4RP7, Aradu.X4SUB, Aradu.X5K3E, Aradu.X5UYX, Aradu.X67U6, Aradu.X8GSW, Aradu.X8T9T, Aradu.X954B, Aradu.X98SB, Aradu.XC37D, Aradu.XCW3G, Aradu.XDC1M, Aradu.XE5HD, Aradu.XJS0D, Aradu.XP6C7, Aradu.XR3BY, Aradu.XTN52, Aradu.XWZ7Z,
Aradu.XX1YI, Aradu.XX9XI, Aradu.Y1F2J, Aradu.Y2F4W, Aradu.Y2XHP, Aradu.Y66CW, Aradu.Y6P6G, Aradu.Y8ZQW, Aradu.Y9QTC, Aradu.YB8YP, Aradu.YC13W, Aradu.YC25B, Aradu.YC3N7, Aradu.YC61T, Aradu.YE0CC, Aradu.YJ8EQ, Aradu.YJC68, Aradu.YM0U3, Aradu.YP2A1, Aradu.YPK4Q, Aradu.YSN3X, Aradu.YU74D, Aradu.YW1IX, Aradu.YWN5L, Aradu.YY2KJ,
Aradu.Z17VX, Aradu.Z1GTY, Aradu.Z2ZEN, Aradu.Z34M7, Aradu.Z539W, Aradu.Z5Q67, Aradu.Z9KZG, Aradu.ZA2RQ, Aradu.ZF8RR, Aradu.ZG8PM, Aradu.ZG8VV, Aradu.ZGG7G, Aradu.ZI7JF, Aradu.ZJM8H, Aradu.ZK7M3, Aradu.ZMN8D, Aradu.ZP4JC, Aradu.ZR3JQ, Aradu.ZTJ12, Aradu.ZU2WC, Aradu.ZUG9I, Aradu.ZYH0W, Aradu.ZYM67, Aradu.ZYN4B, Aradu.ZZJ9G

Targets with a motif in a conserved element (1124):
Aradu.78X0W, Aradu.PJ8QC, Aradu.69509, Aradu.PP8B2, Aradu.NI3BV, Aradu.DUW28, Aradu.HP9LA, Aradu.JZ5YG, Aradu.I45ZR, Aradu.HX26W, Aradu.9721M, Aradu.B7KG4, Aradu.KWF52, Aradu.06LYN, Aradu.PW4PJ, Aradu.058P4, Aradu.4HX8U, Aradu.1EH7R, Aradu.QSH92, Aradu.0U9QL, Aradu.ZG6JN, Aradu.10ILW, Aradu.5W8QP, Aradu.630EM, Aradu.9T4H8,
Aradu.1Z4K3, Aradu.RT9LH, Aradu.Q8BX0, Aradu.WQ4BK, Aradu.S118M, Aradu.6V7BJ, Aradu.X1PQU, Aradu.04RDY, Aradu.H5EIL, Aradu.5D1Y3, Aradu.347IZ, Aradu.3QT4K, Aradu.F5KZV, Aradu.BEW9Q, Aradu.28PRF, Aradu.K7K8B, Aradu.KU7EH, Aradu.42KZ7, Aradu.AUM7B, Aradu.6DL5V, Aradu.EBC2Y, Aradu.M3Q3L, Aradu.B3V4D, Aradu.I8M07, Aradu.2F0CR,
Aradu.Z7W7G, Aradu.M59E5, Aradu.Z753H, Aradu.ZVP8C, Aradu.3IH3J, Aradu.FJQ8M, Aradu.Q4YIY, Aradu.1L2DQ, Aradu.S2B7N, Aradu.M4U01, Aradu.DRK7I, Aradu.8QL8W, Aradu.DM3N9, Aradu.KX34B, Aradu.EH8AI, Aradu.ZI5LM, Aradu.MCI5M, Aradu.Y933B, Aradu.QY7MG, Aradu.10YFJ, Aradu.MCK4G, Aradu.K4NXS, Aradu.JJY9M, Aradu.JI7Q5, Aradu.NXB8U,
Aradu.G455P, Aradu.AF7PL, Aradu.1S3NC, Aradu.VB4ZI, Aradu.3A44R, Aradu.QQY2K, Aradu.92WNW, Aradu.P630X, Aradu.SLF87, Aradu.FR0XG, Aradu.TK1NR, Aradu.90B63, Aradu.Y2XC4, Aradu.5LP7F, Aradu.SRT4E, Aradu.K1K3V, Aradu.WLH9X, Aradu.7N7HA, Aradu.H9CAJ, Aradu.B9V2B, Aradu.2E34B, Aradu.LHA2K, Aradu.PFN0Q, Aradu.F4DXF, Aradu.5M2IF,
Aradu.AW6NB, Aradu.L9AIZ, Aradu.970IC, Aradu.1TB02, Aradu.44JZ9, Aradu.ZW38I, Aradu.V7CSH, Aradu.QK9FG, Aradu.C1HUG, Aradu.91876, Aradu.T6IGM, Aradu.AGS84, Aradu.JR9YC, Aradu.RWZ7G, Aradu.M11AR, Aradu.3J4Q3, Aradu.37JVZ, Aradu.10WDS, Aradu.W67VC, Aradu.E2TII, Aradu.PMB3R, Aradu.S7P2G, Aradu.QLL97, Aradu.N0QH3, Aradu.HUS6A,
Aradu.V5YG1, Aradu.65GKN, Aradu.D8UDW, Aradu.Z5UM2, Aradu.RM6AF, Aradu.XSB36, Aradu.WV00J, Aradu.S7CRC, Aradu.G1U6U, Aradu.GW45K, Aradu.GWQ57, Aradu.V8I3A, Aradu.Q2JMX, Aradu.TF1N7, Aradu.8703Y, Aradu.J25NN, Aradu.GKT70, Aradu.26U2T, Aradu.74HXY, Aradu.8Y4W7, Aradu.LIT98, Aradu.WS3G6, Aradu.LE082, Aradu.01UKP, Aradu.7VN3M,
Aradu.HH6D7, Aradu.HA41X, Aradu.RXH4R, Aradu.20FA1, Aradu.P9CN5, Aradu.92L20, Aradu.5RF5F, Aradu.Y12B3, Aradu.DW029, Aradu.Z197N, Aradu.ZUI3P, Aradu.05JBL, Aradu.80JJV, Aradu.8P0M6, Aradu.Z07JX, Aradu.R17B3, Aradu.IGK16, Aradu.V94NN, Aradu.1H2HC, Aradu.3D2PD, Aradu.88AFG, Aradu.0UF1D, Aradu.IYJ7N, Aradu.P3MY8, Aradu.3V0K1,
Aradu.A9UGC, Aradu.RT4IP, Aradu.8U9GC, Aradu.H49AM, Aradu.60KGU, Aradu.D1PNR, Aradu.19SA2, Aradu.B26Z6, Aradu.9DL4P, Aradu.V2IK2, Aradu.L1LJC, Aradu.E9P6L, Aradu.56XE8, Aradu.A7RL9, Aradu.F565P, Aradu.Y0PXR, Aradu.L8W67, Aradu.JV6KT, Aradu.7PN0I, Aradu.Y9MVK, Aradu.M7N57, Aradu.XL9EY, Aradu.8T9YS, Aradu.CLF24, Aradu.KN298,
Aradu.MT63F, Aradu.4FW5N, Aradu.RFK9W, Aradu.NX02X, Aradu.D5BCD, Aradu.84FUZ, Aradu.UX4KT, Aradu.8L9C5, Aradu.B47XB, Aradu.T8YLP, Aradu.4T6AL, Aradu.Q57Z4, Aradu.ZMP2F, Aradu.I0IKC, Aradu.D1KQT, Aradu.Z4NMT, Aradu.RLM0W, Aradu.W7D7X, Aradu.I47RX, Aradu.3FR7T, Aradu.L9WUK, Aradu.R8B4M, Aradu.ZFT0U, Aradu.LVH84, Aradu.IDL6T,
Aradu.0X9ZX, Aradu.YSV0A, Aradu.IIT7A, Aradu.5HX5K, Aradu.SM8ND, Aradu.23DFM, Aradu.GG1IM, Aradu.9G2S5, Aradu.39D76, Aradu.L2FHA, Aradu.81C0V, Aradu.54J14, Aradu.Z841H, Aradu.E6FTH, Aradu.IC19J, Aradu.ZJT5U, Aradu.F1EEH, Aradu.2K10E, Aradu.5GP90, Aradu.MR0JP, Aradu.G05M1, Aradu.85INT, Aradu.VT1Y0, Aradu.BB920, Aradu.Y1CQR,
Aradu.1D4XY, Aradu.15YNL, Aradu.6F4WT, Aradu.RI7MX, Aradu.KU2K2, Aradu.J8M5W, Aradu.B1FHU, Aradu.6XE07, Aradu.0Y28S, Aradu.08EQ7, Aradu.DJE7L, Aradu.G696X, Aradu.RA6LE, Aradu.T7BAA, Aradu.Y5MLI, Aradu.1UD93, Aradu.QU3KT, Aradu.AG758, Aradu.CG2H8, Aradu.10XQ1, Aradu.EV8G8, Aradu.NG8V7, Aradu.N2PLN, Aradu.7ZU9R, Aradu.RF92Q,
Aradu.11V2F, Aradu.S5CLV, Aradu.6A06K, Aradu.CK0W6, Aradu.SF8G0, Aradu.4R4G6, Aradu.PCF48, Aradu.7FN1T, Aradu.U3N78, Aradu.SH6DN, Aradu.346ET, Aradu.G1B6G, Aradu.YIV0C, Aradu.XY6KP, Aradu.25735, Aradu.BLA0I, Aradu.92KLI, Aradu.UV8VI, Aradu.PM4BT, Aradu.X4KHC, Aradu.CB8LP, Aradu.SY6IP, Aradu.Z34FG, Aradu.94UYW, Aradu.82P95,
Aradu.5LM0H, Aradu.GI5PX, Aradu.BRN6K, Aradu.DEI3I, Aradu.BB1DT, Aradu.6M9LZ, Aradu.9T8WJ, Aradu.W4FQN, Aradu.3Q89L, Aradu.CU6BX, Aradu.0BM64, Aradu.17F9I, Aradu.RY508, Aradu.524PX, Aradu.5MM8H, Aradu.GI47A, Aradu.B3DE0, Aradu.WME02, Aradu.AR19D, Aradu.7R787, Aradu.0HX8D, Aradu.9W6N4, Aradu.5G5Y2, Aradu.QM4PI, Aradu.DL649,
Aradu.4KD32, Aradu.N3T0L, Aradu.FV83T, Aradu.D4WQD, Aradu.QIL50, Aradu.CG86T, Aradu.4S94M, Aradu.MG582, Aradu.H6SBR, Aradu.ZR9UI, Aradu.AQJ6I, Aradu.36930, Aradu.R888C, Aradu.2V3YU, Aradu.XIE30, Aradu.9W3RS, Aradu.60TXP, Aradu.5KB1N, Aradu.27WCK, Aradu.RS99Q, Aradu.C6P70, Aradu.QL92T, Aradu.II0SS, Aradu.N2G7A, Aradu.B5TNQ,
Aradu.I6Z1G, Aradu.1CN3T, Aradu.NJS73, Aradu.KF6LM, Aradu.A059P, Aradu.503J9, Aradu.IW3A8, Aradu.ZM93S, Aradu.60HKM, Aradu.2F17T, Aradu.XD5SD, Aradu.886L0, Aradu.1U4AG, Aradu.JA0HW, Aradu.T5EWH, Aradu.ZL63R, Aradu.D7GNY, Aradu.EQ5F3, Aradu.E9QI4, Aradu.W3ATD, Aradu.747VP, Aradu.W9JF8, Aradu.K1N76, Aradu.GPN3U, Aradu.UT5TU,
Aradu.GKV1Z, Aradu.33LL3, Aradu.KIJ99, Aradu.3MJ9T, Aradu.208PX, Aradu.4YG62, Aradu.85KJF, Aradu.CIT2W, Aradu.60NUI, Aradu.8W1TJ, Aradu.Q8UAQ, Aradu.DLR8J, Aradu.PHT6E, Aradu.Z85AW, Aradu.FHH9D, Aradu.FGV5A, Aradu.45T90, Aradu.R53NR, Aradu.M0E1Q, Aradu.C9SND, Aradu.WQI5W, Aradu.IA52W, Aradu.Z5Y7Q, Aradu.Z0DSX, Aradu.QV0NG,
Aradu.NU8V3, Aradu.1X5UR, Aradu.9H4V1, Aradu.EA4JI, Aradu.EE9QT, Aradu.DCZ6C, Aradu.3D7EY, Aradu.1M2X1, Aradu.6B025, Aradu.AL413, Aradu.033W0, Aradu.A9Z84, Aradu.23FX2, Aradu.Y0QGL, Aradu.VLZ8D, Aradu.V5158, Aradu.2638W, Aradu.UIC09, Aradu.6PP4L, Aradu.N2X1B, Aradu.2KV4N, Aradu.TL6UB, Aradu.14A4J, Aradu.UZT5W, Aradu.3I2QZ,
Aradu.P0L8F, Aradu.4BX49, Aradu.LD4PA, Aradu.24QJT, Aradu.6A34H, Aradu.0D317, Aradu.X6XVS, Aradu.IK575, Aradu.M0PP9, Aradu.6JY3F, Aradu.S1X34, Aradu.HI33E, Aradu.4I33C, Aradu.B4GGZ, Aradu.K9R11, Aradu.BC8A3, Aradu.9P5M8, Aradu.L4E7U, Aradu.P052Q, Aradu.56GAP, Aradu.YCK5T, Aradu.UMP23, Aradu.CIE3S, Aradu.13C05, Aradu.TJB6E,
Aradu.B9ZHB, Aradu.U01Y5, Aradu.7950J, Aradu.5W98N, Aradu.WE986, Aradu.ASH01, Aradu.V2YPR, Aradu.E5SUC, Aradu.KGT5H, Aradu.3T0G0, Aradu.5MM0E, Aradu.UYK4J, Aradu.S5ZPW, Aradu.296NM, Aradu.I625R, Aradu.WY0IC, Aradu.VPD9Z, Aradu.VA6J0, Aradu.B6CAR, Aradu.W912S, Aradu.QG7T6, Aradu.6S5ZL, Aradu.RDI6I, Aradu.CCG5S, Aradu.P56QG,
Aradu.8Y5VQ, Aradu.P7LT4, Aradu.YZZ7F, Aradu.N2I1D, Aradu.XI1G8, Aradu.F7F2B, Aradu.KSK2P, Aradu.IQ373, Aradu.4VP1Z, Aradu.MJ6W7, Aradu.A3YT5, Aradu.61TTJ, Aradu.B1CT2, Aradu.D9XCS, Aradu.UEM5G, Aradu.GJS6E, Aradu.L13D3, Aradu.Z4QRS, Aradu.TB4YT, Aradu.D0S7K, Aradu.63FUW, Aradu.JF3DE, Aradu.Z77NU, Aradu.31ZZF, Aradu.XDM9G,
Aradu.E7E3E, Aradu.34FHG, Aradu.EHB8R, Aradu.Y341U, Aradu.365PE, Aradu.3VR18, Aradu.5UB5J, Aradu.Y32L7, Aradu.RK3N5, Aradu.RK3SX, Aradu.81LXC, Aradu.YP62Q, Aradu.7R1FC, Aradu.W34UE, Aradu.SEA7P, Aradu.Y0UPL, Aradu.U61F3, Aradu.LG4K6, Aradu.GVV78, Aradu.MXB02, Aradu.6P79E, Aradu.P432A, Aradu.HBL6B, Aradu.L72JH, Aradu.06C7F,
Aradu.24A4H, Aradu.0S9RM, Aradu.D8LW2, Aradu.02CQ3, Aradu.PI4RW, Aradu.39V24, Aradu.8TG7Z, Aradu.S5DK0, Aradu.H1QBS, Aradu.VF3QV, Aradu.A0Y0F, Aradu.J8XT5, Aradu.U2DTG, Aradu.I4J3Q, Aradu.GF9AR, Aradu.29WBI, Aradu.Z2V2A, Aradu.1B26I, Aradu.50IFA, Aradu.PFK90, Aradu.NW6D6, Aradu.50KFD, Aradu.NU4M5, Aradu.AYC9R, Aradu.XN7MJ,
Aradu.AUR99, Aradu.ET8VH, Aradu.212BA, Aradu.2376Y, Aradu.FXG68, Aradu.I2ZQ9, Aradu.UU2H2, Aradu.XM9I6, Aradu.EP9BX, Aradu.HII69, Aradu.K0UTK, Aradu.G307L, Aradu.WNJ7Q, Aradu.CE9T8, Aradu.KT7QC, Aradu.Z0K5I, Aradu.5JL10, Aradu.A68MB, Aradu.I9QPX, Aradu.CG6TY, Aradu.DGC2S, Aradu.LVX7Z, Aradu.IX66Z, Aradu.03HGK, Aradu.XQ3KS,
Aradu.T0YTZ, Aradu.SCX7V, Aradu.N1NH0, Aradu.ST3KE, Aradu.MJB83, Aradu.D8TXM, Aradu.DNY5Y, Aradu.D9AP3, Aradu.2D5HC, Aradu.VZ331, Aradu.G7CKS, Aradu.YK2KM, Aradu.RBQ3X, Aradu.6E0QJ, Aradu.B0DQA, Aradu.L195Q, Aradu.D3L09, Aradu.D4TKI, Aradu.TQK12, Aradu.5J1UL, Aradu.73EZ4, Aradu.KM0LY, Aradu.K6YI3, Aradu.5NM63, Aradu.RF6XK,
Aradu.V4LAJ, Aradu.M49FZ, Aradu.T63JX, Aradu.TR8YP, Aradu.V4JPN, Aradu.NTU88, Aradu.L8V4X, Aradu.NR7PT, Aradu.K1ND2, Aradu.22F8R, Aradu.D938J, Aradu.U7TY3, Aradu.YTF7E, Aradu.A39EY, Aradu.L2LBP, Aradu.K4GSH, Aradu.Y0P95, Aradu.XYY87, Aradu.5K7E2, Aradu.I6926, Aradu.FE38M, Aradu.41739, Aradu.GC9P4, Aradu.Y0G2H, Aradu.56XPW,
Aradu.RRR8S, Aradu.VF9SY, Aradu.SL14E, Aradu.ZD7QJ, Aradu.XI9XH, Aradu.FL84V, Aradu.G244P, Aradu.P0DI4, Aradu.WJZ15, Aradu.C3YLC, Aradu.VSH57, Aradu.J6TU0, Aradu.IYZ29, Aradu.C0NTR, Aradu.IQK2Q, Aradu.JT88E, Aradu.NL33W, Aradu.X3WS4, Aradu.HAQ2P, Aradu.H08M7, Aradu.XFB2S, Aradu.HC4I0, Aradu.PP30Q, Aradu.1FD3D, Aradu.8LY9S,
Aradu.7P3IN, Aradu.69H8E, Aradu.NW834, Aradu.GB1JK, Aradu.P4HDF, Aradu.EG0P5, Aradu.6BY4N, Aradu.D3JYW, Aradu.P3YYJ, Aradu.H5F8W, Aradu.L4N39, Aradu.HSJ3A, Aradu.FGZ7G, Aradu.6M9JS, Aradu.12J5W, Aradu.DP0L6, Aradu.BY2T1, Aradu.B2Y79, Aradu.DPF9Q, Aradu.C5DHY, Aradu.PU0PL, Aradu.CH74S, Aradu.IH9L0, Aradu.10C1E, Aradu.3X3DN,
Aradu.JT5HU, Aradu.XT73H, Aradu.1C9UI, Aradu.EI58K, Aradu.M6SLA, Aradu.IX9G9, Aradu.6Z3S5, Aradu.N9W8E, Aradu.AQC23, Aradu.1LZ7F, Aradu.G6NRQ, Aradu.9L2RT, Aradu.31GIY, Aradu.Z63A6, Aradu.NM3PR, Aradu.RR0EZ, Aradu.08H0Q, Aradu.G28W3, Aradu.15KNS, Aradu.7535R, Aradu.BKR3K, Aradu.P7UA8, Aradu.W013I, Aradu.38L67, Aradu.TCQ2L,
Aradu.70C45, Aradu.P7GHY, Aradu.6I1ZR, Aradu.I7X6T, Aradu.I7A9X, Aradu.J7JS6, Aradu.J0ZDG, Aradu.41EZW, Aradu.95D13, Aradu.J3FQT, Aradu.43ELJ, Aradu.3838F, Aradu.IP5YT, Aradu.LND25, Aradu.C0YBK, Aradu.E51A5, Aradu.7X8N5, Aradu.2F4XL, Aradu.H5ED7, Aradu.LF0Z4, Aradu.C5F1U, Aradu.K7Z0H, Aradu.V45SG, Aradu.14ANW, Aradu.47R5R,
Aradu.GP6Z1, Aradu.2G3YM, Aradu.HS2H7, Aradu.1AA4A, Aradu.D2D38, Aradu.4MH01, Aradu.4A5E8, Aradu.3SA2N, Aradu.SA7AK, Aradu.WZ7A2, Aradu.LTN41, Aradu.5NV2Y, Aradu.FG2TQ, Aradu.C1224, Aradu.S9SP0, Aradu.55P0G, Aradu.KDU2F, Aradu.6XT4Y, Aradu.C6Z0L, Aradu.T63NS, Aradu.0IJ43, Aradu.IFQ8D, Aradu.W2A66, Aradu.UY1G3, Aradu.22BDB,
Aradu.YV0Y1, Aradu.V94FJ, Aradu.FH10G, Aradu.7Y15X, Aradu.D2IBT, Aradu.88E60, Aradu.KWB3K, Aradu.MWB7X, Aradu.42YD4, Aradu.GN6SE, Aradu.DP3VK, Aradu.3H3N1, Aradu.B77J2, Aradu.YQ24Z, Aradu.Q6SJ9, Aradu.Q74TI, Aradu.E5LC7, Aradu.DK68U, Aradu.12SQJ, Aradu.M0Y12, Aradu.GFT6J, Aradu.X8UPZ, Aradu.YAR4M, Aradu.RM7DE, Aradu.6J1TG,
Aradu.RI74K, Aradu.2LH1T, Aradu.KB20D, Aradu.JGE04, Aradu.6H4PP, Aradu.Q1WBI, Aradu.P4PRT, Aradu.E0LF3, Aradu.1M0CG, Aradu.42D9A, Aradu.84H5S, Aradu.27WDY, Aradu.4T6T6, Aradu.C6KKN, Aradu.QU3D9, Aradu.XMW8A, Aradu.6K05J, Aradu.5GG8Q, Aradu.91M2N, Aradu.8J509, Aradu.VG8J5, Aradu.F7LJA, Aradu.KL4L6, Aradu.C0YC9, Aradu.27T3V,
Aradu.6SC3T, Aradu.G5CNQ, Aradu.2W73N, Aradu.5U3QZ, Aradu.R2W4M, Aradu.QK4C3, Aradu.F1U1I, Aradu.H447Q, Aradu.YM4KE, Aradu.BG1SG, Aradu.R0AGT, Aradu.7EY7D, Aradu.GY0R3, Aradu.56HGP, Aradu.C9E56, Aradu.MF7QX, Aradu.3NB56, Aradu.Y1MYD, Aradu.ITE66, Aradu.5B2K1, Aradu.ZH9NQ, Aradu.HXU0X, Aradu.33LQY, Aradu.1K4IQ, Aradu.VBF8K,
Aradu.0Q088, Aradu.43NSJ, Aradu.L5NT4, Aradu.P49PE, Aradu.KA8XK, Aradu.IL9UG, Aradu.IZ2ME, Aradu.80EYC, Aradu.H03KA, Aradu.C7JRZ, Aradu.3E604, Aradu.82FMJ, Aradu.UY6CA, Aradu.HK2NU, Aradu.ZCT9N, Aradu.SSN7P, Aradu.HI9KT, Aradu.9FF24, Aradu.N7KBZ, Aradu.FHB5B, Aradu.HYV5G, Aradu.WDZ0H, Aradu.C4XC4, Aradu.W2ANV, Aradu.HW77V,
Aradu.GC6L4, Aradu.C41H0, Aradu.Z6WPM, Aradu.T3VDH, Aradu.QT6LV, Aradu.0A06I, Aradu.XR3XN, Aradu.78PP9, Aradu.H9YE6, Aradu.H386H, Aradu.5UM9W, Aradu.W5BG0, Aradu.WG7B0, Aradu.MQH1X, Aradu.0P6EN, Aradu.2AQ0S, Aradu.63TDV, Aradu.41QE6, Aradu.BA3PZ, Aradu.47VKV, Aradu.B7FB5, Aradu.Q4JMF, Aradu.R0TXA, Aradu.V5JR4, Aradu.V02P7,
Aradu.HFC9Y, Aradu.PFQ1E, Aradu.Z89UJ, Aradu.G318V, Aradu.HG560, Aradu.Y8MGE, Aradu.RZM1H, Aradu.5Z6H3, Aradu.C674J, Aradu.TBG8R, Aradu.N64VX, Aradu.ZSW0S, Aradu.JL0B3, Aradu.WX6CR, Aradu.55W9R, Aradu.CKG3H, Aradu.LXV3E, Aradu.Q21Y2, Aradu.CE4WL, Aradu.0D9UK, Aradu.4X60D, Aradu.15R8P, Aradu.U8VVP, Aradu.0291B, Aradu.U2CVT,
Aradu.V2KKS, Aradu.Y178G, Aradu.LF9C0, Aradu.Z6FIB, Aradu.648DU, Aradu.MJI1V, Aradu.W4XIL, Aradu.GKF95, Aradu.JN299, Aradu.SPS87, Aradu.Y9QTN, Aradu.CRR4Q, Aradu.ZW5JF, Aradu.UA6N2, Aradu.55JXA, Aradu.DC8AC, Aradu.UHQ4T, Aradu.463X7, Aradu.W2FE7, Aradu.H472S, Aradu.P00A1, Aradu.DLN3B, Aradu.LM2ZT, Aradu.B32PE, Aradu.B7E42,
Aradu.IS0KS, Aradu.62A1D, Aradu.M1YWZ, Aradu.I7NYB, Aradu.6MW2E, Aradu.S4EX3, Aradu.HR4SC, Aradu.ZU6K4, Aradu.FLF9T, Aradu.1R5WG, Aradu.R4B2I, Aradu.15MGK, Aradu.SI0S1, Aradu.NX57C, Aradu.XQF49, Aradu.0U5ND, Aradu.JM1K2, Aradu.V5DSP, Aradu.U16MC, Aradu.L0CHF, Aradu.5I03J, Aradu.60Z65, Aradu.31RFE, Aradu.T6N43, Aradu.KL56H,
Aradu.K27AT, Aradu.IP354, Aradu.S9I0Z, Aradu.F8TG9, Aradu.9SH0T, Aradu.ESL4G, Aradu.VBE4X, Aradu.F03HL, Aradu.S6IK1, Aradu.04DPI, Aradu.66EP8, Aradu.J4JEL, Aradu.N2905, Aradu.EMW16, Aradu.6Y02P, Aradu.AM8Z8, Aradu.Z21S2, Aradu.VKB5P, Aradu.3V1BQ, Aradu.PM527, Aradu.2DT79, Aradu.UC09A, Aradu.KU9RW, Aradu.D2MQU, Aradu.H9GW9,
Aradu.HKL0U, Aradu.5DM5A, Aradu.40078, Aradu.463GK, Aradu.59T83, Aradu.FX039, Aradu.DR4R1, Aradu.901ZT, Aradu.88HTG, Aradu.LGL00, Aradu.8766K, Aradu.7P7FQ, Aradu.R9SW4, Aradu.X3FXV, Aradu.NC61W, Aradu.ZF9CA, Aradu.5807D, Aradu.SF9ZV, Aradu.NWE43, Aradu.30PYG, Aradu.15B5T, Aradu.AY7EP, Aradu.I5YUI, Aradu.L2Z5D, Aradu.16GQU,
Aradu.HBI25, Aradu.N327A, Aradu.271S6, Aradu.G9P91, Aradu.0V2J5, Aradu.M7VT5, Aradu.52QUJ, Aradu.Y85YF, Aradu.DH828, Aradu.9A2BR, Aradu.WV5C5, Aradu.T5UQE, Aradu.84E7D, Aradu.JR6BU, Aradu.QS8M2, Aradu.KE7FI, Aradu.ML5PW, Aradu.9CU4Z, Aradu.G1VBH, Aradu.3TM2J, Aradu.JY9SV, Aradu.QSR66, Aradu.RGB1G, Aradu.14077, Aradu.X9EEK,
Aradu.B7BPA, Aradu.4V0GE, Aradu.H7N7M, Aradu.HDF51, Aradu.G44IN, Aradu.DU7VI, Aradu.51BBB, Aradu.17HPD, Aradu.B6367, Aradu.PYF2H, Aradu.N3Z2D, Aradu.YJ28C, Aradu.9C8P4, Aradu.U8ALB, Aradu.D3YQ8, Aradu.3Z3WB, Aradu.SH81I, Aradu.I2E2A, Aradu.H56YA, Aradu.Q5UQV, Aradu.L0C0C, Aradu.T00D1, Aradu.U3RQV, Aradu.UDC1Q, Aradu.WED0E,
Aradu.VP5WD, Aradu.H02UW, Aradu.FXJ6T, Aradu.UUQ04, Aradu.22PX4, Aradu.JG217, Aradu.H3B9I, Aradu.Y1FLP, Aradu.16UB8, Aradu.K3H5S, Aradu.F688H, Aradu.8U14V, Aradu.N7M2I, Aradu.W58FE, Aradu.H95RR, Aradu.YI73Y, Aradu.PBY17, Aradu.KZ2FV, Aradu.H15D7, Aradu.RSF6Z, Aradu.ZZ4N0, Aradu.WM4V4, Aradu.U8CR2, Aradu.001N3, Aradu.K2GBA,
Aradu.Y5WFV, Aradu.6Y1RT, Aradu.G6DKU, Aradu.ZV7LR, Aradu.Q8Q5Z, Aradu.09XRF, Aradu.89LRP, Aradu.HB0SB, Aradu.YI094, Aradu.KRT11, Aradu.M0AKN, Aradu.MPF4N, Aradu.7WI6W, Aradu.L3NRF, Aradu.C9WAZ, Aradu.E7DEE, Aradu.81HER, Aradu.9F0UY, Aradu.1659P, Aradu.D39TY, Aradu.M8AN2, Aradu.L2VT5, Aradu.AE5P7, Aradu.5YR7S, Aradu.4WZ75,
Aradu.ALM1L, Aradu.J743M, Aradu.XJ48N, Aradu.VT45G, Aradu.7W6T8, Aradu.938CR, Aradu.95EP3, Aradu.1UT3Z, Aradu.G8KNY, Aradu.T35UC, Aradu.71EUZ, Aradu.Z6U3E, Aradu.W5D1Q, Aradu.FAQ2E, Aradu.747H9, Aradu.Y7AUY, Aradu.M9E5N, Aradu.J09QX, Aradu.VR6P3, Aradu.ATF4P, Aradu.6ES1Q, Aradu.41EAL, Aradu.27LMB, Aradu.N0B1Y
